Pathway: Basal cell carcinoma - Odobenus rosmarus divergens (Pacific walrus)
KEGG pathway oro05217
Organism: Odobenus rosmarus divergens (Pacific walrus) (Eukaryotes > Animals > Mammals > Carnivora)
Derived from the reference map by orthology, which does not show that the pathway is active here.
Class: Human Diseases > Cancer: specific types

Interactions and regulation (reference wiring, genes placed by orthology):
  SHH inhibits PTCH1.
  TP53 has lost its interaction with CDKN1A, GADD45B/GADD45G/GADD45A, BAX, BAK1, DDB2 and POLK.
  SMO activates SUFU.
  SUFU has lost its interaction with GLI1/GLI2/GLI3.
  GLI1/GLI2/GLI3 induces expression of BMP2/BMP4, HHIP, GLI1, PTCH1/PTCH2 and WNT2 group (WNT2, WNT2B, WNT3, WNT3A, WNT4, WNT5B, WNT5A, WNT6, WNT7A, WNT7B, WNT8B, WNT8A, WNT9B, WNT9A, WNT10B, WNT10A, WNT11, WNT16, WNT1).
  WNT2 group activates FZD2 group (FZD2, FZD3, FZD4, FZD8, FZD5, FZD6, FZD7, FZD1, FZD9, FZD10).
  FZD2 group activates DVL1/DVL2/DVL3.
  DVL1/DVL2/DVL3 inhibits GSK3B.
  GSK3B inhibits CTNNB1.
  CTNNB1 activates TCF7 group (TCF7, TCF7L1, TCF7L2, LEF1).
  KIF7 binds SUFU.

Genes:
  WNT2 (101364222): protein Wnt-2 [K00182]
  WNT2B (101373643): protein Wnt-2b [K00182]
  WNT3 (101374826): proto-oncogene Wnt-3 [K00312]
  WNT3A (101381764): protein Wnt-3a [K00312]
  WNT4 (101365138): protein Wnt-4 isoform X1 [K00408]
  WNT5B (101364119): protein Wnt-5b [K00444]
  WNT5A (101378764): protein Wnt-5a isoform X1 [K00444]
  WNT6 (101374890): protein Wnt-6 [K00445]
  WNT7A (101381717): protein Wnt-7a [K00572]
  WNT7B (101386348): protein Wnt-7b isoform X1 [K00572]
  WNT8B (101365801): protein Wnt-8b [K00714]
  WNT8A (101370196): protein Wnt-8a [K00714]
  WNT9B (101375113): protein Wnt-9b [K01064]
  WNT9A (101377699): protein Wnt-9a [K01064]
  WNT10B (101370799): protein Wnt-10b [K01357]
  WNT10A (101375180): protein Wnt-10a [K01357]
  WNT11 (101386420): protein Wnt-11 [K01384]
  WNT16 (101381671): protein Wnt-16 [K01558]
  APC (101371790): adenomatous polyposis coli protein isoform X1 [K02085]
  APC2 (101372249): adenomatous polyposis coli protein 2 [K02085]
  CTNNB1 (101378737): catenin beta-1 isoform X1 [K02105]
  AXIN1 (101375084): axin-1 [K02157]
  BAX (101371652): apoptosis regulator BAX isoform X1 [K02159]
  FZD2 (101368846): frizzled-2 [K02235]
  FZD3 (101377153): frizzled-3 [K02329]
  DVL1 (101362760): segment polarity protein dishevelled homolog DVL-1 isoform X1 [K02353]
  DVL2 (101375453): segment polarity protein dishevelled homolog DVL-2 isoform X1 [K02353]
  DVL3 (101380123): segment polarity protein dishevelled homolog DVL-3 isoform X1 [K02353]
  FZD4 (101374073): frizzled-4 [K02354]
  FZD8 (101364672): frizzled-8 [K02375]
  FZD5 (101381761): frizzled-5 [K02375]
  FZD6 (101378848): frizzled-6 isoform X1 [K02376]
  FZD7 (101381417): frizzled-7 [K02432]
  FZD1 (101383526): frizzled-1 [K02432]
  TCF7 (101376237): transcription factor 7 isoform X3 [K02620]
  FZD9 (101368911): frizzled-9 [K02842]
  FZD10 (101371262): frizzled-10 [K02842]
  GSK3B (101365718): glycogen synthase kinase-3 beta isoform X1 [K03083; EC 2.7.11.26]
  WNT1 (101370511): proto-oncogene Wnt-1 [K03209]
  POLK (101367509): DNA polymerase kappa [K03511; EC 2.7.7.7]
  AXIN2 (101362548): axin-2 isoform X1 [K04385]
  GADD45B (101363875): growth arrest and DNA damage-inducible protein GADD45 beta [K04402]
  GADD45G (101374334): growth arrest and DNA damage-inducible protein GADD45 gamma [K04402]
  GADD45A (101374376): growth arrest and DNA damage-inducible protein GADD45 alpha isoform X1 [K04402]
  TP53 (101362427): cellular tumor antigen p53 [K04451]
  TCF7L1 (101382778): transcription factor 7-like 1 [K04490]
  TCF7L2 (101385846): transcription factor 7-like 2 isoform X3 [K04491]
  LEF1 (101372325): lymphoid enhancer-binding factor 1 isoform X2 [K04492]
  BMP4 (101380696): bone morphogenetic protein 4 [K04662]
  PTCH1 (101379447): protein patched homolog 1 isoform X1 [K06225]
  SMO (101381544): smoothened homolog [K06226]
  SUFU (101383013): suppressor of fused homolog isoform X2 [K06229]
  GLI3 (101379949): transcriptional activator GLI3 [K06230]
  HHIP (101382855): hedgehog-interacting protein [K06231]
  CDKN1A (101375107): cyclin-dependent kinase inhibitor 1 [K06625]
  DDB2 (101378738): DNA damage-binding protein 2 isoform X1 [K10140]
  PTCH2 (101384506): protein patched homolog 2 [K11101]
  SHH (101374415): sonic hedgehog protein [K11988]
  BAK1 (101380231): bcl-2 homologous antagonist/killer [K14021]
  GLI1 (101379429): zinc finger protein GLI1 isoform X1 [K16797]
  GLI2 (101378177): zinc finger protein GLI2 [K16798]
  KIF7 (101386862): kinesin-like protein KIF7 [K18806]
  BMP2 (101367237): bone morphogenetic protein 2 [K21283]
